# Phenylalanine metabolism - Paracoccus aminovorans
KEGG pathway pamn00360
Organism: Paracoccus aminovorans (Prokaryotes > Bacteria > Alphaproteobacteria > Paracoccus)
Derived from the reference map by orthology, which does not show that the pathway is active here.
Class: Metabolism > Amino acid metabolism

Reactions
* trans-Cinnamate => cis-3-(3-Carboxyethenyl)-3,5-cyclohexadiene-1,2-diol. trans-Cinnamate + Oxygen + NADH + H+ <=> cis-3-(3-Carboxyethenyl)-3,5-cyclohexadiene-1,2-diol + NAD+ (R06783, EC 1.14.12.19). Catalysed by 3-phenylpropionate/trans-cinnamate dioxygenase ferredoxin reductase component: JCM7685_0632.
* 2-(1,2-Epoxy-1,2-dihydrophenyl)acetyl-CoA <=> 2-Oxepin-2(3H)-ylideneacetyl-CoA (R09837, EC 5.3.3.18). Catalysed by 2-(1,2-epoxy-1,2-dihydrophenyl)acetyl-CoA isomerase: JCM7685_1692.
* 3-Oxo-5,6-dehydrosuberyl-CoA => 5-Carboxy-2-pentenoyl-CoA. 3-Oxo-5,6-dehydrosuberyl-CoA + CoA <=> 5-Carboxy-2-pentenoyl-CoA + Acetyl-CoA (R09839, EC 2.3.1.223). Catalysed by 2-(1,2-epoxy-1,2-dihydrophenyl)acetyl-CoA isomerase: JCM7685_1692.
* (3S)-3-Hydroxyadipyl-CoA => 3-Oxoadipyl-CoA. (3S)-3-Hydroxyadipyl-CoA + NAD+ <=> 3-Oxoadipyl-CoA + NADH + H+ (R06941, EC 1.1.1.157). Catalysed by 3-hydroxybutyryl-CoA dehydrogenase: JCM7685_0419, pAMV3p0623.
* Phenylpropanoate => cis-3-(Carboxy-ethyl)-3,5-cyclo-hexadiene-1,2-diol. Phenylpropanoate + Oxygen + NADH + H+ <=> cis-3-(Carboxy-ethyl)-3,5-cyclo-hexadiene-1,2-diol + NAD+ (R06782, EC 1.14.12.19). Catalysed by 3-phenylpropionate/trans-cinnamate dioxygenase ferredoxin reductase component: JCM7685_0632.
* Phenylpyruvate <=> L-Phenylalanine. L-Phenylalanine + 2-Oxoglutarate <=> Phenylpyruvate + L-Glutamate (R00694, EC 2.6.1.1, 2.6.1.9). Catalysed by aspartate aminotransferase: JCM7685_1953; aspartate aminotransferase: tyrB (JCM7685_0506); histidinol-phosphate aminotransferase: JCM7685_0531, hisC (JCM7685_1775).
* D-Phenylalanine => Phenylpyruvate. D-Phenylalanine + H2O + Quinone <=> Phenylpyruvate + Ammonia + Hydroquinone (R01374, EC 1.4.5.1). Catalysed by D-amino-acid dehydrogenase: dadA (JCM7685_2677).
* D-Phenylalanine <=> Phenylpyruvate. D-Phenylalanine + 2-Oxoglutarate <=> Phenylpyruvate + D-Glutamate (R01582, EC 2.6.1.21). Catalysed by D-alanine transaminase: JCM7685_2684.
* L-Phenylalanine => 2-Phenylacetamide. L-Phenylalanine + Oxygen <=> 2-Phenylacetamide + CO2 (R00698, EC 1.11.1.21). Catalysed by catalase-peroxidase: JCM7685_0695.
